EMBL GEMs Nocardia arizonensis W9405: Galactose metabolism
Organism: Nocardia arizonensis W9405
3 reactions.
The model file names no subsystems; reactions are grouped by the subsystem or pathway that their identifiers have in BiGG, VMH, KEGG or MetaCyc, so a group may be only a fragment of its pathway.

reaction | equation | compartment | EC | gene rule | PMID
Galactose 1 phosphate uridylyltransferase | Alpha-D-Galactose 1-phosphate + H+ + UTP ⇌ Diphosphate + UDPgalactose | cytosol | 2.7.7.64 | - | -
Beta-glucuronidase (tryptophanyl) | H2O + Tryptophanyl-beta-D-glucuronide → D-Glucuronate + H+ + L-Tryptophan | cytosol | - | - | -
Glucuronosyltransferase (tryptophanyl) | L-Tryptophan + UDP-D-glucuronate ⇌ UDP + Tryptophanyl-beta-D-glucuronide | cytosol | - | - | -